Tetrahydrofolate biosynthesis in Dialister micraerophilus DSM 19965

Class: Cofactor biosynthesis. Proteins placed by automatic annotation (unreviewed entries).

Sub-pathway: 2-amino-4-hydroxy-6-hydroxymethyl-7,8-dihydropteridine diphosphate from 7,8-dihydroneopterin triphosphate
Step 3 of 4: dihydroneopterin aldolase (EC 4.1.2.25). Genes: folB (HMPREF9083_1161, F2BY93)
  7,8-dihydroneopterin = 6-hydroxymethyl-7,8-dihydropterin + glycolaldehyde [RHEA:10540]
Step 4 of 4: 2-amino-4-hydroxy-6-hydroxymethyldihydropteridine diphosphokinase (EC 2.7.6.3). Genes: folK (HMPREF9083_1162, F2BY94)
  6-hydroxymethyl-7,8-dihydropterin + ATP = (7,8-dihydropterin-6-yl)methyl diphosphate + AMP + H(+) [RHEA:11412]

Sub-pathway: 7,8-dihydrofolate from 2-amino-4-hydroxy-6-hydroxymethyl-7,8-dihydropteridine diphosphate and 4-aminobenzoate
Step 1 of 2: dihydropteroate synthase (EC 2.5.1.15). Genes: folP (HMPREF9083_1160, F2BY92)
  (7,8-dihydropterin-6-yl)methyl diphosphate + 4-aminobenzoate = 7,8-dihydropteroate + diphosphate [RHEA:19949]

Sub-pathway: 5,6,7,8-tetrahydrofolate from 7,8-dihydrofolate
Step 1 of 1: dihydrofolate reductase (EC 1.5.1.3). Genes: folA (HMPREF9083_0617, F2BWR0)
  (6S)-5,6,7,8-tetrahydrofolate + NADP(+) = 7,8-dihydrofolate + NADPH + H(+) [RHEA:15009]
